MapMan bin: Protein modification > phosphorylation > protein serine/threonine phosphatase superfamily > PPP Fe-Zn-dependent phosphatase families > PP2A-class  phosphatase complexes
Species: Lotus japonicus
Database: MapMan bin assignment (MapMan store resource 543)
Identifier: 18.4.25.1.2
Parent bin: Protein modification > phosphorylation > protein serine/threonine phosphatase superfamily > PPP Fe-Zn-dependent phosphatase families
Child terms with annotated genes: Protein modification > phosphorylation > protein serine/threonine phosphatase superfamily > PPP Fe-Zn-dependent phosphatase families > PP2A-class  phosphatase complexes > scaffold component A (3); Protein modification > phosphorylation > protein serine/threonine phosphatase superfamily > PPP Fe-Zn-dependent phosphatase families > PP2A-class  phosphatase complexes > regulatory component B (2); Protein modification > phosphorylation > protein serine/threonine phosphatase superfamily > PPP Fe-Zn-dependent phosphatase families > PP2A-class  phosphatase complexes > regulatory component B1 (13); Protein modification > phosphorylation > protein serine/threonine phosphatase superfamily > PPP Fe-Zn-dependent phosphatase families > PP2A-class  phosphatase complexes > regulatory component B2 (8); Protein modification > phosphorylation > protein serine/threonine phosphatase superfamily > PPP Fe-Zn-dependent phosphatase families > PP2A-class  phosphatase complexes > catalytic component C (4)

Protein modification > phosphorylation > protein serine/threonine phosphatase superfamily > PPP Fe-Zn-dependent phosphatase families > PP2A-class  phosphatase complexes > scaffold component A (3):
lotjagi2g1v0210500 lotjagi2g1v0278900 lotjagi5g1v0341300

Protein modification > phosphorylation > protein serine/threonine phosphatase superfamily > PPP Fe-Zn-dependent phosphatase families > PP2A-class  phosphatase complexes > regulatory component B (2):
- lotjagi3g1v0427000
- lotjagi3g1v0023900

Protein modification > phosphorylation > protein serine/threonine phosphatase superfamily > PPP Fe-Zn-dependent phosphatase families > PP2A-class  phosphatase complexes > regulatory component B1 (13):
lotjagi6g1v0100100 lotjagi1g1v0686300 lotjagi2g1v0083600 lotjagi4g1v0363200 lotjagi5g1v0084100 lotjagi4g1v0264700 lotjagi5g1v0062800 lotjagi1g1v0063000 lotjagi2g1v0088800 lotjagi5g1v0342400 lotjagi1g1v0389200 lotjagi6g1v0196800 lotjagi5g1v0350500

Protein modification > phosphorylation > protein serine/threonine phosphatase superfamily > PPP Fe-Zn-dependent phosphatase families > PP2A-class  phosphatase complexes > regulatory component B2 (8):
- lotjagi4g1v0199200_lc
- lotjagi5g1v0190100
- lotjagi1g1v0785500
- lotjagi4g1v0424800
- lotjagi3g1v0129200_lc
- lotjagi4g1v0345000
- lotjagi2g1v0003000_lc
- lotjagi5g1v0207900

Protein modification > phosphorylation > protein serine/threonine phosphatase superfamily > PPP Fe-Zn-dependent phosphatase families > PP2A-class  phosphatase complexes > catalytic component C (4):
- lotjagi4g1v0176800
- lotjagi1g1v0743100
- lotjagi4g1v0374500
- lotjagi2g1v0312400
